Glycerol degradation via glycerol kinase pathway in Vagococcus martis

Class: Polyol metabolism. Proteins placed by automatic annotation (unreviewed entries).

Sub-pathway: sn-glycerol 3-phosphate from glycerol
Step 1 of 1: glycerol kinase (EC 2.7.1.30). Genes: glpK (BW731_09315, A0A1V4DJ47)
  glycerol + ATP = sn-glycerol 3-phosphate + ADP + H(+) [RHEA:21644]
